One subsystem of AGORA2 Klebsiella sp 1 1 55, a genome-scale metabolic model of Klebsiella sp 1 1 55, version 2.01: 3 reactions and 5 genes.
Reactions are grouped by the subsystem they have in other AGORA2 strains.

1. Aminobutyraldehyde Dehydrogenase, EC 1.2.1.-, 1.2.1.19, 1.2.1.3
   4-Aminobutanal + H2O + NAD+ => 4-Aminobutanoate + 2 H+ + NADH  (cytoplasm)
   Genes: 469608.3.peg.2595 or 469608.3.peg.2757 or (469608.3.peg.786 and 469608.3.peg.791)

2. 4-Aminobutyraldehyde:nad[c]+ oxidoreductase, EC 1.2.1.3
   4-Aminobutanal + H2O + NADP+ <=> 4-Aminobutanoate + 2 H+ + NADPH  (cytoplasm)
   Genes: 469608.3.peg.2595 or 469608.3.peg.2757

3. Aspartate 1-Decarboxylase, EC 4.1.1.11, 4.1.1.15
   L-aspartate + H+ => beta-alanine + CO2  (cytoplasm)
   Genes: 469608.3.4331.peg

Genes: 469608.3.peg.2595, 469608.3.peg.2757, 469608.3.peg.786, 469608.3.peg.791, 469608.3.4331.peg

Subsystem: Beta-alanine metabolism